Organism: Cytospora chrysosperma. Proteins placed by automatic annotation (unreviewed entries).

Other members. Genes: VSDG_06646 (A0A423VNF0)

Pathway: S-adenosylmethioninamine biosynthesis (amine and polyamine biosynthesis) in Cytospora chrysosperma.
